A KEGG organism pathway
Organism: Ustilaginoidea virens (Eukaryotes > Fungi > Ascomycetes > Sordariomycetes)
The steps and any description are KEGG's general ones. This genome's genes are matched to them by orthology.
Only part of this genome's gene assignments is listed here.

Reactions:
- alpha-Aminopropiononitrile => Alanine. alpha-Aminopropiononitrile + 2 H2O <=> Alanine + Ammonia (R03542, EC 3.5.5.1). Catalysed by nitrilase: UV8b_06005 (66066782).
- gamma-Amino-gamma-cyanobutanoate => Glutamate. gamma-Amino-gamma-cyanobutanoate + 2 H2O <=> Glutamate + Ammonia (R01887, EC 3.5.5.1). Catalysed by nitrilase: UV8b_06005.
- 3-Cyano-L-alanine => gamma-Glutamyl-beta-cyanoalanine. 3-Cyano-L-alanine + L-Glutamate <=> gamma-Glutamyl-beta-cyanoalanine + H2O (R03970, EC 2.3.2.2). Catalysed by gamma-glutamyltranspeptidase / glutathione hydrolase: UV8b_00599 (66061377), UV8b_01341 (66062119), UV8b_07646 (66068423).
- 3-Aminopropiononitrile => gamma-Glutamyl-beta-aminopropiononitrile. 3-Aminopropiononitrile + L-Glutamate <=> gamma-Glutamyl-beta-aminopropiononitrile + H2O (R03971, EC 2.3.2.2). Catalysed by gamma-glutamyltranspeptidase / glutathione hydrolase: UV8b_00599, UV8b_01341, UV8b_07646.
- Dhurrin => (S)-4-Hydroxymandelonitrile. Dhurrin + H2O <=> (S)-4-Hydroxymandelonitrile + beta-D-Glucose (R10035, EC 3.2.1.21). Catalysed by beta-glucosidase: UV8b_00809 (66061587); beta-glucosidase: UV8b_03154 (66063932), UV8b_03444 (66064222), UV8b_04646 (66065424), UV8b_04781 (66065559), UV8b_06684 (66067461).
- Glycine <=> L-Serine. 5,10-Methylenetetrahydrofolate + Glycine + H2O <=> Tetrahydrofolate + L-Serine (R00945, EC 2.1.2.1). Catalysed by glycine hydroxymethyltransferase: UV8b_04693 (66065471), UV8b_05432 (66066209).
- Prunasin => Mandelonitrile. Prunasin + H2O <=> Mandelonitrile + D-Glucose (R02558, EC 3.2.1.21). Catalysed by beta-glucosidase: UV8b_00809; beta-glucosidase: UV8b_03154, UV8b_03444, UV8b_04646, UV8b_04781, UV8b_06684.
- Amygdalin => Prunasin. Prunasin + D-Glucose <=> Amygdalin + H2O (R02985, EC 3.2.1.21). Catalysed by beta-glucosidase: UV8b_00809; beta-glucosidase: UV8b_03154, UV8b_03444, UV8b_04646, UV8b_04781, UV8b_06684.
- Lotaustralin => (2R)-2-Hydroxy-2-methylbutanenitrile. Lotaustralin + H2O <=> (2R)-2-Hydroxy-2-methylbutanenitrile + beta-D-Glucose (R10039, EC 3.2.1.21). Catalysed by beta-glucosidase: UV8b_00809; beta-glucosidase: UV8b_03154, UV8b_03444, UV8b_04646, UV8b_04781, UV8b_06684.
- Linamarin => Acetone cyanohydrin. Linamarin + H2O <=> Acetone cyanohydrin + beta-D-Glucose (R10040, EC 3.2.1.21). Catalysed by beta-glucosidase: UV8b_00809; beta-glucosidase: UV8b_03154, UV8b_03444, UV8b_04646, UV8b_04781, UV8b_06684.

The pathway described above: Cyanoamino acid metabolism - Ustilaginoidea virens
KEGG pathway uvi00460
Class: Metabolism > Metabolism of other amino acids
